A KEGG organism pathway
Organism: Epilithonimonas zeae (Prokaryotes > Bacteria > Bacteroidota > Epilithonimonas)
Projected from a reference pathway through KEGG orthologs, so not all of it need apply to this organism.

Genes:
- KI430_03350: 3'-5' exonuclease [K02342; EC 2.7.7.7]
- KI430_13360: 3'-5' exonuclease [K02342; EC 2.7.7.7]
- KI430_16630: 3'-5' exonuclease [K02342; EC 2.7.7.7]
- dnaE (KI430_09380): DNA polymerase III subunit alpha [K02337; EC 2.7.7.7]
- dnaX (KI430_01600): DNA polymerase III subunit gamma/tau [K02343; EC 2.7.7.7]
- KI430_08670: DNA polymerase III subunit delta' [K02341; EC 2.7.7.7]
- holA (KI430_00940): DNA polymerase III subunit delta [K02340; EC 2.7.7.7]
- dnaN (KI430_17540): DNA polymerase III subunit beta [K02338; EC 2.7.7.7]
- dnaB (KI430_13500): replicative DNA helicase [K02314; EC 5.6.2.3]
- dnaG (KI430_00735): DNA primase [K02316; EC 2.7.7.101]
- ssb (KI430_01495): single-stranded DNA-binding protein [K03111]
- rnhA (KI430_13495): ribonuclease HI [K03469; EC 3.1.26.4]
- KI430_09280: ribonuclease HII [K03470; EC 3.1.26.4]
- polA (KI430_03110): DNA polymerase I [K02335; EC 2.7.7.7]
- ligA (KI430_08600): NAD-dependent DNA ligase LigA [K01972; EC 6.5.1.2]

The pathway described above: DNA replication - Epilithonimonas zeae
KEGG pathway eze03030
Class: Genetic Information Processing > Replication and repair
